A KEGG organism pathway
Organism: Mytilus californianus (California mussel) (Eukaryotes > Animals > other Protostomes > Mollusks)
Derived from the reference map by orthology, which does not show that the pathway is active here.

Interactions and regulation (reference wiring, genes placed by orthology):
  127708623 [FNG] activates and inhibits 127728228 [NOTCH1].
  127728228 [NOTCH1] activates 127735404 [DTX].
  127728228 [NOTCH1] is linked to 127706976 [RBPSUH] via Notch intracellular domain.
  127706976 [RBPSUH] induces expression of 127720441 [HES1] and 127723764 [HEY].
  127706976 [RBPSUH] binds 127739020 [SNW1].
  127739209 [JAG1] activates and inhibits 127728228 [NOTCH1].
  127738789 [NUMBL] inhibits 127728228 [NOTCH1].
  The complex of 127705881 [APH1] + 127738475 [PSEN2] activates 127728228 [NOTCH1].
  127716466 [EP300]/127704901 [PCAF] activates 127706976 [RBPSUH].
  127720701 [DVL] inhibits 127728228 [NOTCH1].
  The complex of 127730657 [HDAC1_2] + 127733304 [CTBP] inhibits 127706976 [RBPSUH].
  127720441 [HES1] inhibits 127706976 [RBPSUH].
  The complex of 127730657 [HDAC1_2] + 127734472 [GRO] inhibits 127706976 [RBPSUH].
  127730657 [HDAC1_2] inhibits 127706976 [RBPSUH].
  127701300 [ATXN1] inhibits 127706976 [RBPSUH].

Genes:
  127739209: protein jagged-1-like [K06052]
  127708623: beta-1,3-N-acetylglucosaminyltransferase radical fringe-like isoform X1 [K05948; EC 2.4.1.222]
  127728228: neurogenic locus notch homolog protein 2-like isoform X1 [K02599]
  127706976: recombining binding protein suppressor of hairless-like isoform X1 [K06053]
  127720441: transcription factor HES-1-like [K06054]
  127723764: hairy/enhancer-of-split related with YRPW motif protein-like [K09091]
  127720701: segment polarity protein dishevelled homolog DVL-2-like isoform X1 [K02353]
  127738789: protein numb-like isoform X1 [K06057]
  127735404: probable E3 ubiquitin-protein ligase DTX3 [K06058; EC 2.3.2.27]
  127738475: presenilin-2-like isoform X1 [K04522; EC 3.4.23.-]
  127705881: gamma-secretase subunit Aph-1-like [K06172]
  127716466: histone lysine acetyltransferase CREBBP-like isoform X1 [K04498; EC 2.3.1.48]
  127704901: histone acetyltransferase KAT2A-like [K06062; EC 2.3.1.48]
  127739020: SNW domain-containing protein 1-like [K06063]
  127733304: C-terminal-binding protein-like isoform X1 [K04496; EC 1.1.1.428]
  127734472: transducin-like enhancer protein 4 isoform X1 [K04497]
  127730657: probable histone deacetylase 1-B isoform X1 [K06067; EC 3.5.1.98]
  127701300: uncharacterized protein LOC127701300 isoform X1 [K23616]
  127723636: RBPJ-interacting and tubulin-associated protein 1-like [K28984]

The pathway described above: Notch signaling pathway - Mytilus californianus (California mussel)
KEGG pathway mcaf04330
Class: Environmental Information Processing > Signal transduction

The Notch signaling pathway is an evolutionarily conserved, intercellular signaling mechanism essential for proper embryonic development in all metazoan organisms in the Animal kingdom. The Notch proteins (Notch1-Notch4 in vertebrates) are single-pass receptors that are activated by the Delta (or Delta-like) and Jagged/Serrate families of membrane-bound ligands. They are transported to the plasma membrane as cleaved, but otherwise intact polypeptides. Interaction with ligand leads to two additional proteolytic cleavages that liberate the Notch intracellular domain (NICD) from the plasma membrane. The NICD translocates to the nucleus, where it forms a complex with the DNA binding protein CSL, displacing a histone deacetylase (HDAc)-co-repressor (CoR) complex from CSL. Components of an activation complex, such as MAML1 and histone acetyltransferases (HATs), are recruited to the NICD-CSL complex, leading to the transcriptional activation of Notch target genes.
